A KEGG organism pathway
Organism: Candidatus Nitrospira neomarina (Prokaryotes > Bacteria > Nitrospirota > Nitrospira)
The steps and any description are KEGG's general ones. This genome's genes are matched to them by orthology.
Only part of this genome's gene assignments is listed here.

## Reaction sequence 1
(1) GDP-mannose => GDP-4-dehydro-6-deoxy-D-mannose. GDP-mannose <=> GDP-4-dehydro-6-deoxy-D-mannose + H2O (R00888, EC 4.2.1.47). Catalysed by GDPmannose 4,6-dehydratase: PQG83_03480, gmd (PQG83_10135).
(2) GDP-4-dehydro-6-deoxy-D-mannose => GDP-L-fucose. GDP-L-fucose + NADP+ <=> GDP-4-dehydro-6-deoxy-D-mannose + NADPH + H+ (R05692, EC 1.1.1.271). Catalysed by GDP-L-fucose synthase: PQG83_03505, PQG83_03530, PQG83_03540, PQG83_10130.

## Reaction sequence 2 (genes listed for only part of it)
(1) D-Mannose => D-Mannose 6-phosphate. Reaction R01326.
(2) D-Mannose 6-phosphate <=> D-Mannose 1-phosphate (R01818, EC 5.4.2.8). Catalysed by phosphomannomutase / phosphoglucomutase: PQG83_03835.
(3) D-Mannose 1-phosphate => GDP-mannose. GTP + D-Mannose 1-phosphate <=> Diphosphate + GDP-mannose (R00885, EC 2.7.7.13). Catalysed by mannose-1-phosphate guanylyltransferase: PQG83_19655; mannose-1-phosphate guanylyltransferase: PQG83_00305, PQG83_00315, PQG83_00375, PQG83_00725, PQG83_01810, PQG83_01940, PQG83_03830.

## Further reactions
- D-Fructose 6-phosphate => D-Fructose 1,6-bisphosphate. ATP + D-Fructose 6-phosphate <=> ADP + D-Fructose 1,6-bisphosphate (R00756, EC 2.7.1.11). Catalysed by ATP-dependent phosphofructokinase / diphosphate-dependent phosphofructokinase: pfp (PQG83_00055).
- D-Fructose 1,6-bisphosphate => D-Fructose 6-phosphate. D-Fructose 1,6-bisphosphate + H2O <=> D-Fructose 6-phosphate + Orthophosphate (R00762, EC 3.1.3.11). Catalysed by fructose 1,6-bisphosphate aldolase/phosphatase: fbp (PQG83_00615); fructose-1,6-bisphosphatase I: fbp (PQG83_03840).
- D-Fructose 6-phosphate <=> D-Fructose 1,6-bisphosphate. Diphosphate + D-Fructose 6-phosphate <=> Orthophosphate + D-Fructose 1,6-bisphosphate (R00764, EC 2.7.1.90). Catalysed by ATP-dependent phosphofructokinase / diphosphate-dependent phosphofructokinase: pfp.
- D-Fructose 1,6-bisphosphate <=> D-Glyceraldehyde 3-phosphate. D-Fructose 1,6-bisphosphate <=> Glycerone phosphate + D-Glyceraldehyde 3-phosphate (R01068, EC 4.1.2.13). Catalysed by fructose 1,6-bisphosphate aldolase/phosphatase: fbp; fructose-bisphosphate aldolase, class I: PQG83_03865.
- D-Glyceraldehyde 3-phosphate <=> Glycerone phosphate (R01015, EC 5.3.1.1). Catalysed by triosephosphate isomerase (TIM): tpiA (PQG83_18925).
- D-Fructose 1-phosphate <=> Glycerone phosphate + D-Glyceraldehyde (R02568, EC 4.1.2.13). Catalysed by fructose 1,6-bisphosphate aldolase/phosphatase: fbp; fructose-bisphosphate aldolase, class I: PQG83_03865.
- GDP-mannose => GDP-D-mannuronate. GDP-mannose + H2O + 2 NAD+ <=> GDP-D-mannuronate + 2 NADH + 2 H+ (R00880, EC 1.1.1.132). Catalysed by GDP-mannose 6-dehydrogenase: PQG83_09560.
- L-Fuculose 1-phosphate => (S)-Lactaldehyde + Glycerone phosphate. L-Fuculose 1-phosphate <=> Glycerone phosphate + (S)-Lactaldehyde (R02262, EC 4.1.2.17). Catalysed by L-fuculose-phosphate aldolase: PQG83_16035.
- D-Allose 6-phosphate <=> D-Allulose 6-phosphate (R09030, EC 5.3.1.6). Catalysed by ribose 5-phosphate isomerase B: PQG83_01885.

The pathway described above: Fructose and mannose metabolism - Candidatus Nitrospira neomarina
KEGG pathway nneo00051
Class: Metabolism > Carbohydrate metabolism

## Modules complete in this genome
- GDP-L-Fuc biosynthesis, GDP-Man => GDP-L-Fuc (M01016)
- GDP-D-Rha biosynthesis, GDP-Man => GDP-D-Rha (M01018)
